Organism: Miscanthus sinensis
Source: MapMan bin assignment (PLAZA 5.0)

Receptor activities (30):
Misin15G023600, Misin05G176900, Misin02G399300, Misin07G110500, Misin16G251700, Misin04G009900, Misin07G097300, Misin17G175400, Misin03G031200, MisinT298200, Misin16G171400, Misin02G377100, Misin05G206700, Misin11G174800, Misin05G313300, Misin06G309500, Misin05G257900, Misin06G174200, Misin05G207200, Misin17G093100, MisinT073300, Misin12G222300, Misin01G006200, Misin01G272000, Misin01G409000,
Misin06G194900, Misin08G108800, Misin18G165300, Misin16G089700, Misin01G386500

Signal transducer (4):
Misin04G197000, Misin02G258400, Misin05G083500, Misin03G178600

Signal transducer (2):
Misin17G129800, Misin16G129500

Signal transducer (2):
Misin02G411300, Misin01G402700

Modulator (3):
Misin11G248500, Misin11G248700, MisinT431200

Modulator (1):
Misin18G253500

MapMan bin: Phytohormone action > abscisic acid > perception and signalling
Identifier: 11.1.2
Parent bin: Phytohormone action > abscisic acid
Child terms with annotated genes: Phytohormone action > abscisic acid > perception and signalling > receptor activities (30); Phytohormone action > abscisic acid > perception and signalling > signal transducer (AIP2) (4); Phytohormone action > abscisic acid > perception and signalling > signal transducer (KEG) (2); Phytohormone action > abscisic acid > perception and signalling > signal transducer (SDIR1) (2); Phytohormone action > abscisic acid > perception and signalling > perception modulator (ABAR) (3); Phytohormone action > abscisic acid > perception and signalling > perception modulator (SOAR) (1)
